AGORA2 Barnesiella intestinihominis ERR1204051: Pyrimidine catabolism
Organism: Barnesiella intestinihominis ERR1204051
9 reactions and 6 genes.

1. DCMP Deaminase, EC 3.5.4.12
   dCMP + Water + proton ⇌ dUMP + Ammonium  (cytosol)
   Genes: ERR1204051.contigs.RAST.CDS.2834
   Rhea 22927; KEGG R01663; MetaNetX MNXR97185

2. 5-Nucleotidase (dUMP), EC 3.1.3.5, 3.1.3.89
   dUMP + Water → Deoxyuridine + hydrogenphosphate  (cytosol)
   Genes: (ERR1204051.contigs.RAST.CDS.828 or ERR1204051.contigs.RAST.CDS.827) or ERR1204051.contigs.RAST.CDS.1623
   Rhea 29358; KEGG R02102; MetaNetX MNXR102028

3. DUTP Diphosphatase, EC 3.6.1.-, 3.6.1.23, 3.6.1.9
   dUTP + Water → dUMP + proton + Diphosphate  (cytosol)
   Genes: ERR1204051.contigs.RAST.CDS.348
   Rhea 10251; KEGG R02100; MetaNetX MNXR97822

4. 5-Nucleotidase (UMP), EC 3.1.3.5
   Water + UMP → hydrogenphosphate + Uridine  (cytosol)
   Genes: ERR1204051.contigs.RAST.CDS.828 or ERR1204051.contigs.RAST.CDS.827
   Rhea 29362; KEGG R00963; MetaNetX MNXR102032

5. 5-Nucleotidase (dCMP), EC 3.1.3.5, 3.1.3.89
   dCMP + Water → Deoxycytidine + hydrogenphosphate  (cytosol)
   Genes: ERR1204051.contigs.RAST.CDS.828 or ERR1204051.contigs.RAST.CDS.827
   Rhea 29366; KEGG R01664; MetaNetX MNXR102033

6. Deoxycytidine Deaminase, EC 3.5.4.5
   Deoxycytidine + Water + proton → Deoxyuridine + Ammonium  (cytosol)
   Genes: ERR1204051.contigs.RAST.CDS.2610
   Rhea 13436; KEGG R02485; MetaNetX MNXR97207

7. 5-Nucleotidase (CMP), EC 3.1.3.5, 3.1.3.91
   CMP + Water → Cytidine + hydrogenphosphate  (cytosol)
   Genes: ERR1204051.contigs.RAST.CDS.828 or ERR1204051.contigs.RAST.CDS.827
   Rhea 29370; KEGG R00511; MetaNetX MNXR102034

8. Cytidine Deaminase, EC 3.5.4.5
   Cytidine + Water + proton → Ammonium + Uridine  (cytosol)
   Genes: ERR1204051.contigs.RAST.CDS.2610
   Rhea 16072; KEGG R01878; MetaNetX MNXR97039

9. 5-Nucleotidase (dTMP), EC 3.1.3.35, 3.1.3.5, 3.1.3.89
   dTMP + Water → hydrogenphosphate + Thymidine  (cytosol)
   Genes: ERR1204051.contigs.RAST.CDS.828 or ERR1204051.contigs.RAST.CDS.827
   Rhea 11083; KEGG R01569; MetaNetX MNXR102035